Heme O biosynthesis in Aliirhizobium smilacinae

Class: Porphyrin-containing compound metabolism. Proteins placed by automatic annotation (unreviewed entries).

Sub-pathway: heme O from protoheme
Step 1 of 1: heme o synthase (EC 2.5.1.141). Genes: ctaB (FHP24_06495, A0A5C4XQU7)
  heme b + (2E,6E)-farnesyl diphosphate + H2O = Fe(II)-heme o + diphosphate [RHEA:28070]
